# Oropetium_20150105_06247 targets

Organism: Oropetium thomaeum
Source: PlantRegMap
Method: promoter motif matches that lie in conserved elements or pass the FunTFBS conservation filter

Targets with a functional binding site (FunTFBS) (10):
Oropetium_20150105_27799, Oropetium_20150105_19543, Oropetium_20150105_14321, Oropetium_20150105_17406, Oropetium_20150105_27671, Oropetium_20150105_04270, Oropetium_20150105_10613, Oropetium_20150105_01860, Oropetium_20150105_14320, Oropetium_20150105_09630

Targets with a motif in a conserved element (53):
Oropetium_20150105_01710, Oropetium_20150105_03404, Oropetium_20150105_19780, Oropetium_20150105_04652, Oropetium_20150105_08922, Oropetium_20150105_26942, Oropetium_20150105_14143, Oropetium_20150105_19939, Oropetium_20150105_12894, Oropetium_20150105_17574, Oropetium_20150105_22180, Oropetium_20150105_02891, Oropetium_20150105_09890, Oropetium_20150105_14116, Oropetium_20150105_24578, Oropetium_20150105_27839, Oropetium_20150105_09946, Oropetium_20150105_13790, Oropetium_20150105_19059, Oropetium_20150105_05759, Oropetium_20150105_15917, Oropetium_20150105_12240, Oropetium_20150105_25535, Oropetium_20150105_09445, Oropetium_20150105_22145,
Oropetium_20150105_02911, Oropetium_20150105_10546, Oropetium_20150105_05885, Oropetium_20150105_22552, Oropetium_20150105_04758, Oropetium_20150105_09864, Oropetium_20150105_26925, Oropetium_20150105_21083, Oropetium_20150105_02149, Oropetium_20150105_28082, Oropetium_20150105_09469, Oropetium_20150105_14815, Oropetium_20150105_19459, Oropetium_20150105_22817, Oropetium_20150105_07568, Oropetium_20150105_19822, Oropetium_20150105_05090, Oropetium_20150105_00546, Oropetium_20150105_06600, Oropetium_20150105_08286, Oropetium_20150105_06698, Oropetium_20150105_07864, Oropetium_20150105_25488, Oropetium_20150105_20467, Oropetium_20150105_15481,
Oropetium_20150105_10463, Oropetium_20150105_14156, Oropetium_20150105_03707
